MapMan bin: Protein modification > phosphorylation > protein serine/threonine phosphatase superfamily > PPM/PP2C Mn/Mg-dependent phosphatase families > clade I phosphatase
Species: Digitaria exilis
Database: MapMan bin assignment (PLAZA 5.0)
Identifier: 18.4.25.2.9
Parent bin: Protein modification > phosphorylation > protein serine/threonine phosphatase superfamily > PPM/PP2C Mn/Mg-dependent phosphatase families

Genes assigned to this bin (3):
- Dexi1A01G0006510
- Dexi4B01G0018780
- Dexi2A01G0025820
